PpGpp biosynthesis in Lachnoanaerobaculum umeaense

Class: Purine metabolism. Proteins placed by automatic annotation (unreviewed entries).

Sub-pathway: ppGpp from GTP
Step 1 of 2: GTP diphosphokinase (EC 2.7.6.5). Genes: D4A81_06160 (A0A385PZF3)
  GTP + ATP = guanosine 3'-diphosphate 5'-triphosphate + AMP [RHEA:22088]

Not placed at a step:
Other members. Genes: D4A81_06525 (A0A385PZM0), D4A81_12280 (A0A385Q3F9)
